RNA processing > pre-mRNA splicing > U12-type-intron-specific minor spliceosome > splicing factor (RBM48)
Solanum lycopersicum, MapMan bin assignment (PLAZA 5.0)

Identifier: 16.2.4.4
Parent bin: RNA processing > pre-mRNA splicing > U12-type-intron-specific minor spliceosome

Genes assigned to this bin (1):
- LOC101251605 (uncharacterized LOC101251605)
